Organism: Euhalothece natronophila Z-M001. Proteins placed by automatic annotation (unreviewed entries).

Member: UDP-N-acetylglucosamine diphosphorylase (EC 2.7.7.23); glucosamine-1-phosphate N-acetyltransferase (EC 2.3.1.157). Genes: glmU (FRE64_01440, A0A5B8NK31)
  N-acetyl-alpha-D-glucosamine 1-phosphate + UTP + H(+) = UDP-N-acetyl-alpha-D-glucosamine + diphosphate [RHEA:13509]
  alpha-D-glucosamine 1-phosphate + acetyl-CoA = N-acetyl-alpha-D-glucosamine 1-phosphate + CoA + H(+) [RHEA:13725]
Member: UDP-3-O-(3-hydroxymyristoyl)glucosamine N-acyltransferase (EC 2.3.1.191). Genes: lpxD (FRE64_00845, A0A5B8NJR7)
  a UDP-3-O-[(3R)-3-hydroxyacyl]-alpha-D-glucosamine + a (3R)-hydroxyacyl-[ACP] = a UDP-2-N,3-O-bis[(3R)-3-hydroxyacyl]-alpha-D-glucosamine + holo-[ACP] + H(+) [RHEA:53836]
Member: lipid-A-disaccharide synthase (EC 2.4.1.182). Genes: lpxB (FRE64_14690, A0A5B8NPX2)
  a lipid X + a UDP-2-N,3-O-bis[(3R)-3-hydroxyacyl]-alpha-D-glucosamine = a lipid A disaccharide + UDP + H(+) [RHEA:67828]

Pathway: LPS lipid A biosynthesis (bacterial outer membrane biogenesis) in Euhalothece natronophila Z-M001.
